# Amino acid metabolism > biosynthesis > pyruvate family > pyruvate-derived amino acids > acetolactate synthase complex

Organism: Aegilops tauschii
Source: MapMan bin assignment (PLAZA 5.0)

Amino acid metabolism > biosynthesis > pyruvate family > pyruvate-derived amino acids > acetolactate synthase complex > catalytic subunit (1):
AET6Gv20724500

Amino acid metabolism > biosynthesis > pyruvate family > pyruvate-derived amino acids > acetolactate synthase complex > regulatory subunit (2):
- AET4Gv20176300
- AET6Gv20579800

Identifier: 4.1.3.2.1
Parent bin: Amino acid metabolism > biosynthesis > pyruvate family > pyruvate-derived amino acids
Child terms with annotated genes: Amino acid metabolism > biosynthesis > pyruvate family > pyruvate-derived amino acids > acetolactate synthase complex > catalytic subunit (1); Amino acid metabolism > biosynthesis > pyruvate family > pyruvate-derived amino acids > acetolactate synthase complex > regulatory subunit (2)
